# Solute transport > carrier-mediated transport > MFS superfamily > OCT family

Organism: Vaccinium macrocarpon
Source: MapMan bin assignment (PLAZA 5.0)

Solute transport > carrier-mediated transport > MFS superfamily > OCT family > nicotinate transporter (NiaP) (2):
- vmacro11068
- vmacro17834

Solute transport > carrier-mediated transport > MFS superfamily > OCT family > organic cation transporter (OCT) (9):
- vmacro09599
- vmacro20658
- vmacro20657
- vmacro17834
- vmacro22762
- vmacro20659
- vmacro22730
- vmacro23138
- vmacro23139

Identifier: 24.2.2.3
Parent bin: Solute transport > carrier-mediated transport > MFS superfamily
Child terms with annotated genes: Solute transport > carrier-mediated transport > MFS superfamily > OCT family > nicotinate transporter (NiaP) (2); Solute transport > carrier-mediated transport > MFS superfamily > OCT family > organic cation transporter (OCT) (9)
